Organism: Flavobacterium omnivorum. Proteins placed by automatic annotation (unreviewed entries).

Sub-pathway: L-homocysteine from O-succinyl-L-homoserine
Step 1 of 1. Genes: metZ (SAMN04488062_10355, A0A1G7Y3V0)
  O-succinyl-L-homoserine + hydrogen sulfide = L-homocysteine + succinate [RHEA:27826]

Sub-pathway: L-homoserine from L-aspartate
Step 1 of 3: aspartate kinase (EC 2.7.2.4). Genes: SAMN04488062_101196 (A0A1G7VV32)
  L-aspartate + ATP = 4-phospho-L-aspartate + ADP [RHEA:23776]
Step 1 of 3: aspartate kinase (EC 2.7.2.4); homoserine dehydrogenase (EC 1.1.1.3). Genes: SAMN04488062_10357 (A0A1G7Y5A3), SAMN04488062_11160 (A0A1G8E7Y6)
  L-aspartate + ATP = 4-phospho-L-aspartate + ADP [RHEA:23776]
  L-homoserine + NAD(+) = L-aspartate 4-semialdehyde + NADH + H(+) [RHEA:15757]
  L-homoserine + NADP(+) = L-aspartate 4-semialdehyde + NADPH + H(+) [RHEA:15761]
Step 2 of 3: aspartate-semialdehyde dehydrogenase (EC 1.2.1.11). Genes: asd (SAMN04488062_103256, A0A1G7YMG9)
  L-aspartate 4-semialdehyde + phosphate + NADP(+) = 4-phospho-L-aspartate + NADPH + H(+) [RHEA:24284]

Sub-pathway: L-methionine from L-homocysteine (MetH route)
Step 1 of 1: methionine synthase (EC 2.1.1.13). Genes: SAMN04488062_10340 (A0A1G7Y2H4)
  (6S)-5-methyl-5,6,7,8-tetrahydrofolate + L-homocysteine = (6S)-5,6,7,8-tetrahydrofolate + L-methionine [RHEA:11172]

Pathway: L-methionine biosynthesis via de novo pathway (amino-acid biosynthesis) in Flavobacterium omnivorum.
